L-methionine biosynthesis via salvage pathway in Sphingomonas taxi

Class: Amino-acid biosynthesis. Proteins placed by automatic annotation (unreviewed entries).

Sub-pathway: S-methyl-5-thio-alpha-D-ribose 1-phosphate from S-methyl-5'-thioadenosine (phosphorylase route)
Step 1 of 1: S-methyl-5'-thioadenosine phosphorylase (EC 2.4.2.28). Genes: mtnP (MC45_05865, A0A097EEL5)
  S-methyl-5'-thioadenosine + phosphate = 5-(methylsulfanyl)-alpha-D-ribose 1-phosphate + adenine [RHEA:11852]
